Organism: Desulforapulum autotrophicum HRM2, genome GCF_000020365.1 (Thermodesulfobacteriota); 9 of 12 orthologous groups of one pathway present.

- MetL1, Aspartate kinase (COG0527; EC 2.7.2.4): HRM2_RS17720 (WP_015905402.1, 408 aa), HRM2_RS22595 (WP_015906350.1, 454 aa)
  L-aspartate + ATP = 4-phospho-L-aspartate + ADP
- Asd, Aspartate-semialdehyde dehydrogenase (COG0136; EC 1.2.1.11): HRM2_RS14430 (WP_015904768.1, 368 aa)
  L-aspartate 4-semialdehyde + phosphate + NADP(+) = 4-phospho-L-aspartate + NADPH + H(+)
- DapA, 4-hydroxy-tetrahydrodipicolinate synthase (COG0329; EC 4.3.3.7): HRM2_RS20905 (WP_015906030.1, 347 aa)
  L-aspartate 4-semialdehyde + pyruvate = (2S,4S)-4-hydroxy-2,3,4,5-tetrahydrodipicolinate + H2O + H(+)
- DapB, 4-hydroxy-tetrahydrodipicolinate reductase (COG0289; EC 1.17.1.8): HRM2_RS12275 (WP_015904328.1, 286 aa)
  (1) (S)-2,3,4,5-tetrahydrodipicolinate + NAD(+) + H2O = (2S,4S)-4-hydroxy-2,3,4,5-tetrahydrodipicolinate + NADH + H(+). (2) (S)-2,3,4,5-tetrahydrodipicolinate + NADP(+) + H2O = (2S,4S)-4-hydroxy-2,3,4,5-tetrahydrodipicolinate + NADPH + H(+)
- AbgB, N-acetyldiaminopimelate deacetylase (COG1473; EC 3.5.1.47): HRM2_RS06425 (WP_015903193.1, 398 aa)
  N-acetyl-(2S,6S)-2,6-diaminopimelate + H2O = (2S,6S)-2,6-diaminopimelate + acetate
- DapF, Diaminopimelate epimerase (COG0253; EC 5.1.1.7): HRM2_RS18595 (WP_015905572.1, 283 aa)
  (2S,6S)-2,6-diaminopimelate = meso-2,6-diaminopimelate
- LysA, Diaminopimelate decarboxylase (COG0019; EC 4.1.1.20): HRM2_RS00660 (WP_012662511.1, 385 aa), HRM2_RS05025 (WP_015902920.1, 387 aa), HRM2_RS05185 (WP_015902953.1, 410 aa), HRM2_RS05240 (WP_232364202.1, 405 aa), HRM2_RS18460 (WP_015905545.1, 417 aa)
  meso-2,6-diaminopimelate + H(+) = L-lysine + CO2
- LysX, LysW-2-aminoadipate ligase (COG0189; EC 6.3.2.43): HRM2_RS02845 (WP_012662949.1, 318 aa), HRM2_RS13310 (WP_232364025.1, 255 aa), HRM2_RS14545 (WP_015904792.1, 418 aa)
  [amino-group carrier protein]-C-terminal-L-glutamate + L-2-aminoadipate + ATP = [amino-group carrier protein]-C-terminal-N-(1,4-dicarboxybutan-1-yl)-L-glutamine + ADP + phosphate + H(+)
- Saccharopine reductase, EC 1.5.1.10 (COG1748): HRM2_RS00665 (WP_012662512.1, 392 aa), HRM2_RS07605 (WP_015903425.1, 395 aa)
Not found in this genome: DapD (COG2171), ARO8 (COG1167), Lys2b (COG3320)

Pathway or system: Lysine biosynthesis.
